# Cell cycle organisation > cytokinesis > endoplasmic reticulum (ER) reorganisation > ER-associated protein (Reticulon)

Organism: Daucus carota
Source: MapMan bin assignment (PLAZA 5.0)

Genes assigned to this bin (14):
DCAR_016936, DCAR_010647, DCAR_028834, DCAR_019816, DCAR_023219, DCAR_025702, DCAR_025228, DCAR_030887, DCAR_023038, DCAR_020288, DCAR_001642, DCAR_007263, DCAR_018589, DCAR_008522

Identifier: 13.4.5.1
Parent bin: Cell cycle organisation > cytokinesis > endoplasmic reticulum (ER) reorganisation
